Tetrahydrofolate interconversion in Fontimonas thermophila

Class: One-carbon metabolism. Proteins placed by automatic annotation (unreviewed entries).

Member: glycine hydroxymethyltransferase (EC 2.1.2.1). Genes: glyA (SAMN04488120_104234, A0A1I2ISX1)
  (6R)-5,10-methylene-5,6,7,8-tetrahydrofolate + glycine + H2O = (6S)-5,6,7,8-tetrahydrofolate + L-serine [RHEA:15481]
Member: methylenetetrahydrofolate reductase (NADH) (EC 1.5.1.54); methylenetetrahydrofolate reductase [NAD(P)H] (EC 1.5.1.20). Genes: SAMN04488120_1115 (A0A1I2K260)
  (6S)-5-methyl-5,6,7,8-tetrahydrofolate + NAD(+) = (6R)-5,10-methylene-5,6,7,8-tetrahydrofolate + NADH + H(+) [RHEA:19821]
Member: methylenetetrahydrofolate dehydrogenase (NADP(+)) (EC 1.5.1.5); methenyltetrahydrofolate cyclohydrolase (EC 3.5.4.9). Genes: folD (SAMN04488120_104248, A0A1I2IYJ7)
  (6R)-5,10-methylene-5,6,7,8-tetrahydrofolate + NADP(+) = (6R)-5,10-methenyltetrahydrofolate + NADPH [RHEA:22812]
  (6R)-5,10-methenyltetrahydrofolate + H2O = (6R)-10-formyltetrahydrofolate + H(+) [RHEA:23700]
